Lysine biosynthesis - Thiomicrolovo sulfuroxydans
KEGG pathway tsul00300
Organism: Thiomicrolovo sulfuroxydans (Prokaryotes > Bacteria > Campylobacterota > Thiomicrolovo)
Projected from a reference pathway through KEGG orthologs, so not all of it need apply to this organism.
Only part of this genome's gene assignments is listed here.
Class: Metabolism > Amino acid metabolism

## Lysine biosynthesis, succinyl-DAP pathway, aspartate => lysine (module M00016, complete in this genome)
(1) L-Aspartate => 4-Phospho-L-aspartate. ATP + L-Aspartate <=> ADP + 4-Phospho-L-aspartate (R00480, EC 2.7.2.4). Catalysed by aspartate kinase: LOH54_08485.
(2) 4-Phospho-L-aspartate => L-Aspartate 4-semialdehyde. L-Aspartate 4-semialdehyde + Orthophosphate + NADP+ <=> 4-Phospho-L-aspartate + NADPH + H+ (R02291, EC 1.2.1.11). Catalysed by aspartate-semialdehyde dehydrogenase: LOH54_11145.
(3) L-Aspartate 4-semialdehyde => (2S,4S)-4-Hydroxy-2,3,4,5-tetrahydrodipicolinate. L-Aspartate 4-semialdehyde + Pyruvate <=> (2S,4S)-4-Hydroxy-2,3,4,5-tetrahydrodipicolinate + H2O (R10147, EC 4.3.3.7). Catalysed by 4-hydroxy-tetrahydrodipicolinate synthase: dapA (LOH54_04375).
(4) (2S,4S)-4-Hydroxy-2,3,4,5-tetrahydrodipicolinate => 2,3,4,5-Tetrahydrodipicolinate. 2,3,4,5-Tetrahydrodipicolinate + NAD+ + H2O <=> (2S,4S)-4-Hydroxy-2,3,4,5-tetrahydrodipicolinate + NADH + H+ (R04198, EC 1.17.1.8). Catalysed by 4-hydroxy-tetrahydrodipicolinate reductase: dapB (LOH54_11715). Alternatively: 2,3,4,5-Tetrahydrodipicolinate + NADP+ + H2O <=> (2S,4S)-4-Hydroxy-2,3,4,5-tetrahydrodipicolinate + NADPH + H+ (R04199, EC 1.17.1.8). Catalysed by 4-hydroxy-tetrahydrodipicolinate reductase: dapB.
(5) 2,3,4,5-Tetrahydrodipicolinate => N-Succinyl-2-L-amino-6-oxoheptanedioate. Succinyl-CoA + 2,3,4,5-Tetrahydrodipicolinate + H2O <=> CoA + N-Succinyl-2-L-amino-6-oxoheptanedioate (R04365, EC 2.3.1.117). Catalysed by 2,3,4,5-tetrahydropyridine-2,6-dicarboxylate N-succinyltransferase: LOH54_06435.
(6) N-Succinyl-2-L-amino-6-oxoheptanedioate <=> N-Succinyl-LL-2,6-diaminoheptanedioate. N-Succinyl-LL-2,6-diaminoheptanedioate + 2-Oxoglutarate <=> N-Succinyl-2-L-amino-6-oxoheptanedioate + L-Glutamate (R04475, EC 2.6.1.17). Catalysed by acetylornithine/N-succinyldiaminopimelate aminotransferase: LOH54_03825.
(7) N-Succinyl-LL-2,6-diaminoheptanedioate => LL-2,6-Diaminoheptanedioate. N-Succinyl-LL-2,6-diaminoheptanedioate + H2O <=> Succinate + LL-2,6-Diaminoheptanedioate (R02734, EC 3.5.1.18). Catalysed by succinyl-diaminopimelate desuccinylase: dapE (LOH54_04040).
(8) LL-2,6-Diaminoheptanedioate <=> meso-2,6-Diaminoheptanedioate (R02735, EC 5.1.1.7). Catalysed by diaminopimelate epimerase: dapF (LOH54_01280).
(9) meso-2,6-Diaminoheptanedioate => L-Lysine. meso-2,6-Diaminoheptanedioate <=> L-Lysine + CO2 (R00451, EC 4.1.1.20). Catalysed by diaminopimelate decarboxylase: lysA (LOH54_10960).

## Further reactions
meso-2,6-Diaminoheptanedioate => UDP-N-acetylmuramoyl-L-alanyl-gamma-D-glutamyl-meso-2,6-diaminopimelate. ATP + UDP-N-acetylmuramoyl-L-alanyl-D-glutamate + meso-2,6-Diaminoheptanedioate <=> ADP + Orthophosphate + UDP-N-acetylmuramoyl-L-alanyl-gamma-D-glutamyl-meso-2,6-diaminopimelate (R02788, EC 6.3.2.13). Catalysed by UDP-N-acetylmuramoyl-L-alanyl-D-glutamate--2,6-diaminopimelate ligase: LOH54_11845.
UDP-N-acetylmuramoyl-L-alanyl-gamma-D-glutamyl-meso-2,6-diaminopimelate => UDP-N-acetylmuramoyl-L-alanyl-D-glutamyl-6-carboxy-L-lysyl-D-alanyl-D-alanine. ATP + UDP-N-acetylmuramoyl-L-alanyl-gamma-D-glutamyl-meso-2,6-diaminopimelate + D-Alanyl-D-alanine <=> ADP + Orthophosphate + UDP-N-acetylmuramoyl-L-alanyl-D-glutamyl-6-carboxy-L-lysyl-D-alanyl-D-alanine (R04617, EC 6.3.2.10). Catalysed by UDP-N-acetylmuramoyl-tripeptide--D-alanyl-D-alanine ligase: LOH54_04435.
L-Homoserine <=> L-Aspartate 4-semialdehyde. L-Homoserine + NAD+ <=> L-Aspartate 4-semialdehyde + NADH + H+ (R01773, EC 1.1.1.3). Catalysed by homoserine dehydrogenase: LOH54_11745.
L-Homoserine <=> L-Aspartate 4-semialdehyde. L-Homoserine + NADP+ <=> L-Aspartate 4-semialdehyde + NADPH + H+ (R01775, EC 1.1.1.3). Catalysed by homoserine dehydrogenase: LOH54_11745.

## Modules complete in this genome
Lysine biosynthesis, succinyl-DAP pathway, aspartate => lysine (M00016)
